Map3k14
Organism: Mus musculus (translated from human by orthology)
Modification: phosphorylation
Protein name: Mitogen-activated protein kinase kinase kinase 14

Substrates and sites (the sources may list a subunit or partner of the modifying enzyme):
1. Actr2: Tyr202 [PhosphoSite]; Thr237 [PhosphoSite, REACH, RLIMS-P; PMID 25601402, 30456391]; Thr238 [PhosphoSite, REACH; PMID 30456391]
2. Chuk: Ser176 [HPRD, KEA, NCI-PID, PhosphoSite, REACH, RLIMS-P, Reactome, SIGNOR, Sparser, dbPTM; PMID 16286467, 18515365, 9520446, 9819420, 10209157, 10229185, 11239468, 12556537, 16691505, 17967430, 20685151, 23915189, 26948423, 33187137, 33375283]; Ser180 [HPRD, KEA, NCI-PID, PhosphoSite, REACH, Reactome, SIGNOR, Sparser; PMID 16286467, 9819420, 11239468, 12556537, 16691505, 26948423, 33187137, 9520446]
3. G6pdx: Ser8 [PhosphoSite]; Ser40 [PhosphoSite, SIGNOR; PMID 33398181]; Ser486 [PhosphoSite]
4. Ikbkb: Ser177 [HPRD, KEA, PhosphoSite, phosphoELM; PMID 10022904, 10195894, 10779355, 11460167, 9689078]; Ser181 [HPRD, KEA, PhosphoSite, phosphoELM; PMID 10022904, 10195894, 10779355, 11460167, 9689078]
5. Nfkb2: Ser865 [HPRD, KEA, NCI-PID, PhosphoNetworks, PhosphoSite, REACH, SIGNOR, dbPTM, phosphoELM; PMID 11239468, 11687592, 15140882, 27121163]; Ser869 [KEA, SIGNOR; PMID 11239468]; Ser871 [HPRD, KEA, NCI-PID, PhosphoNetworks, PhosphoSite, SIGNOR, dbPTM, phosphoELM; PMID 11239468, 11687592, 15140882]
6. Nfkbia: Ser32 [HPRD, KEA, PhosphoSite, phosphoELM; PMID 10398585, 10723127, 12138192, 12403772, 16007147, 7796813, 8601309, 8657102, 9214631, 9721103]; Ser36 [HPRD, KEA, PhosphoSite, phosphoELM; PMID 10398585, 10421793, 10783893, 12138192, 12403772, 16007147, 7796813, 8601309, 8657102, 9721103]
7. Stat3: Tyr704 [REACH, SIGNOR, Sparser; PMID 17543278, 20685151]; Tyr705 [REACH, SIGNOR, Sparser; PMID 17543278, 20685151]; Ser727 [REACH, SIGNOR, Sparser; PMID 17543278]